Organism: Ornithinimicrobium avium AMA3305, genome GCF_003351765.1 (Actinomycetota); 7 of 9 orthologous groups of one pathway present.

- FolE, GTP cyclohydrolase I (COG0302; EC 3.5.4.16): DV701_RS12605 (WP_267874117.1, 214 aa), DV701_RS14520 (WP_114931203.1, 223 aa)
  GTP + H2O = 7,8-dihydroneopterin 3'-triphosphate + formate + H(+)
- NIF3, GTP cyclohydrolase II (COG0327; EC 3.5.4.16): DV701_RS01615 (WP_114926798.1, 297 aa)
  GTP + H2O = 7,8-dihydroneopterin 3'-triphosphate + formate + H(+)
- FolB, Dihydroneopterin aldolase (COG1539; EC 4.1.2.25): DV701_RS14530 (WP_114929274.1, 297 aa)
  7,8-dihydroneopterin = 6-hydroxymethyl-7,8-dihydropterin + glycolaldehyde
- FolK, 7,8-dihydro-6-hydroxymethylpterin-pyrophosphokinase (COG0801; EC 2.7.6.3): DV701_RS14530 (WP_114929274.1, 297 aa)
  6-hydroxymethyl-7,8-dihydropterin + ATP = (7,8-dihydropterin-6-yl)methyl diphosphate + AMP + H(+)
- FolP, Dihydropteroate synthase (COG0294; EC 2.5.1.15): DV701_RS14525 (WP_114931207.1, 273 aa), DV701_RS16600 (WP_114929955.1, 312 aa)
  (7,8-dihydropterin-6-yl)methyl diphosphate + 4-aminobenzoate = 7,8-dihydropteroate + diphosphate
- FolC, Folylpolyglutamate synthase/Dihydrofolate synthase (COG0285; EC 6.3.2.12;EC 6.3.2.17): DV701_RS06920 (WP_114927660.1, 485 aa)
  7,8-dihydropteroate + L-glutamate + ATP = 7,8-dihydrofolate + ADP + phosphate + H(+); (6S)-5,6,7,8-tetrahydrofolyl-(gamma-L-Glu)(n) + L-glutamate + ATP = (6S)-5,6,7,8-tetrahydrofolyl-(gamma-L-Glu)(n+1) + ADP + phosphate + H(+)
- FolA, Dihydrofolate reductase (COG0262; EC 1.5.1.3): DV701_RS06015 (WP_114927505.1, 181 aa), DV701_RS10785 (WP_114928308.1, 189 aa), DV701_RS17960 (WP_114930408.1, 318 aa)
  (6S)-5,6,7,8-tetrahydrofolate + NADP(+) = 7,8-dihydrofolate + NADPH + H(+)
Not found in this genome: FolE2 (COG1469), PhoA (COG1785)

Pathway or system: Folate biosynthesis.
